A KEGG organism pathway
Organism: Pseudarthrobacter psychrotolerans (Prokaryotes > Bacteria > Actinomycetota > Pseudarthrobacter)
The steps and any description are KEGG's general ones. This genome's genes are matched to them by orthology.

[Reaction sequence 1 (genes listed for only part of it)]
1) Decaprenol phosphate + UDP-N-acetyl-D-glucosamine => GlcNAc-pyrophosphoryldecaprenol. UDP-N-acetyl-D-glucosamine + Decaprenol phosphate <=> UMP + GlcNAc-pyrophosphoryldecaprenol (R12075, EC 2.7.8.35). Catalysed by UDP-GlcNAc:undecaprenyl-phosphate/decaprenyl-phosphate GlcNAc-1-phosphate transferase: GU243_07085.
2) GlcNAc-pyrophosphoryldecaprenol + dTDP-L-rhamnose => Rhamnosyl-N-acetyl-glucosaminyl-decaprenyl diphosphate. Reaction R12077. No gene is listed for this step.
3) Rhamnosyl-N-acetyl-glucosaminyl-decaprenyl diphosphate + UDP-alpha-D-galactofuranose => Glycolipid 3. UDP-alpha-D-galactofuranose + Rhamnosyl-N-acetyl-glucosaminyl-decaprenyl diphosphate <=> UDP + Glycolipid 3 (R12078, EC 2.4.1.287). Catalysed by rhamnopyranosyl-N-acetylglucosaminyl-diphospho-decaprenol beta-1,3/1,4-galactofuranosyltransferase: GU243_07090.
4) Glycolipid 3 => Glycolipid 4. UDP-alpha-D-galactofuranose + Glycolipid 3 <=> UDP + Glycolipid 4 (R12079, EC 2.4.1.287). Catalysed by rhamnopyranosyl-N-acetylglucosaminyl-diphospho-decaprenol beta-1,3/1,4-galactofuranosyltransferase: GU243_07090.
5) Glycolipid 4 => Glycolipid 5. Reaction R12080. No gene is listed for this step.

Name of this pathway: Arabinogalactan biosynthesis - Mycobacterium - Pseudarthrobacter psychrotolerans
KEGG pathway psey00572
Class: Metabolism > Glycan biosynthesis and metabolism
